One subsystem of EMBL GEMs Cellulophaga algicola DSM 14237, a genome-scale metabolic model of Cellulophaga algicola DSM 14237: 9 reactions and 5 genes.
The model file names no subsystems; reactions are grouped by the subsystem or pathway that their identifiers have in BiGG, VMH, KEGG or MetaCyc, so a group may be only a fragment of its pathway.

- Allantoin + H2O => Allantoate + H+ in the cytosol. Allantoinase (EC 3.5.2.5), encoded by WP_013551502.1.
- CO2 + 5,10-Methylenetetrahydrofolate + Nicotinamide adenine dinucleotide - reduced + Ammonium => Glycine + Nicotinamide adenine dinucleotide + 5,6,7,8-Tetrahydrofolate in the cytosol. GLYCL 2 (EC 2.1.2.10), encoded by WP_013551658.1.
- CO2 + H2O <=> Carbonic acid in the cytosol. Carboxylic acid dissociation, encoded by WP_013550048.1.
- Menaquinol 8 [cytosol] + Nitrate [periplasm] => Menaquinone 8 [cytosol] + H2O [periplasm] + Nitrite [periplasm]. Nitrate reductase (Menaquinol-8) (periplasm) (EC 1.7.99.4), no gene assigned.
- 3 Ubiquinol-8 [cytosol] + 2 H+ [periplasm] + Nitrite [periplasm] => 3 Ubiquinone-8 [cytosol] + 2 H2O [periplasm] + Ammonium [periplasm]. Nitrite Reductase (Ubiquinole-8, periplasm), no gene assigned.
- Nicotinamide adenine dinucleotide - reduced + 2 Nitric oxide + 2 O2 => H+ + Nicotinamide adenine dinucleotide + 2 Nitrate in the cytosol. Nitric oxide dioxygenase (EC 1.14.12.17), no gene assigned.
- 2 H+ + Nitrate + 2 Reduced ferredoxin => H2O + Nitrite + 2 Oxidized ferredoxin in the cytosol. Ferredoxin-nitrate reductase (EC 1.7.7.2), encoded by WP_041557989.1.
- Menaquinol 8 [cytosol] + 2 Nitric oxide [periplasm] => Menaquinone 8 [cytosol] + H2O [periplasm] + Nitrous oxide [periplasm]. Nitric Oxide reductase (cytochrome b) periplasmic, encoded by WP_013552623.1.
- 2 H+ + H2O + (-)-Ureidoglycolate => CO2 + Glyoxylate + 2 Ammonium in the cytosol. Ureidoglycolate hydrolase (EC 3.5.3.19), no gene assigned.

Subsystem: Nitrogen metabolism